apparent mineralocorticoid excess syndrome pathway
Rattus rattus, Rat Genome Database Pathway Ontology annotations

An autosomal recessive condition resulting from alterations in steroid metabolism due to defects in HSD11B2 gene.

Identifier: PW:0002466
Parent terms: is a inborn error of steroid metabolism pathway
Evidence codes: ISO sequence orthology

Genes annotated directly: ISO from SMPDB (6):
- Akr1d1 (aldo-keto reductase family 1 member D1)
- Hsd11b1 (hydroxysteroid 11-beta dehydrogenase 1)
- Hsd11b2 (hydroxysteroid 11-beta dehydrogenase 2)
- LOC116886837 (steroid 21-hydroxylase)
- LOC116893814 (steroid 17-alpha-hydroxylase/17,20 lyase)
- LOC116907775 (cholesterol side-chain cleavage enzyme, mitochondrial)
